KBase model GCF_000217715.1: Exchange and demand reactions
Organism: Halopiger xanaduensis SH-6
68 reactions.

Boundary reactions, extracellular space, leaves the system: CO2; Gly-Gln; Vitamin B12r; Gly-Tyr; Butyrate; Gly-Phe; Galactose; Amylotriose; Glycerol-3-phosphate; ala-L-asp-L; Gly-Cys; Gly-Leu; ala-L-glu-L; Thiamin; Nitrate; L-Isoleucine; Hg2+; gly-glu-L; met-L-ala-L; Maltose; gly-asn-L; Nitrite; HYXN; Ala-His; Acetoacetate; Xylose; Gly-Met; Choline; L-Leucine; Cys-Gly; Spermidine; Maltohexaose; ala-L-Thr-L; L-Glutamine; Ala-Gln; L-Valine; Cd2+; Cbl; L-alanylglycine; Ala-Leu; gly-pro-L; BIOT; L-Glutamate; gly-asp-L; PPi; L-Arabinose; Pb; Putrescine; Vitamin B12; PAN.

Boundary reactions, extracellular space, both ways: Co2+; Zn2+; Mg; Mn2+; Cl-; fe3; D-Glucose; NH3; Na+; Phosphate; Ca2+; K+; O2; H+; H2O; Cu2+; Sulfate.

Boundary reactions, cytosol, leaves the system: Biomass.